Solute transport > carrier-mediated transport > ZIP family > metal cation transporter (ZTP)
Carica papaya, MapMan bin assignment (PLAZA 5.0)

Identifier: 24.2.11.4
Parent bin: Solute transport > carrier-mediated transport > ZIP family

Genes assigned to this bin (1):
- Cpa.g.sc84.75
